A KEGG organism pathway
Organism: Pseudomonas kurunegalensis (Prokaryotes > Bacteria > other Gammaproteobacteria > Pseudomonas)
Projected from a reference pathway through KEGG orthologs, so not all of it need apply to this organism.

Reactions:
* Phosphonoacetaldehyde => Acetaldehyde. Phosphonoacetaldehyde + H2O <=> Acetaldehyde + Orthophosphate (R00747, EC 3.11.1.1). Catalysed by phosphonoacetaldehyde hydrolase: QQ992_09030.
* 2-Aminoethylphosphonate => Phosphonoacetaldehyde. 2-Aminoethylphosphonate + Pyruvate <=> Phosphonoacetaldehyde + L-Alanine (R04152, EC 2.6.1.37). Catalysed by 2-aminoethylphosphonate-pyruvate transaminase: QQ992_09035.

This pathway is Phosphonate and phosphinate metabolism - Pseudomonas kurunegalensis.
KEGG pathway pkk00440
Class: Metabolism > Metabolism of other amino acids
